Gut microbiome atlas model msp_0927: Thiamine metabolism
Organism: unclassified Erysipelatoclostridium (metagenomic species pangenome msp_0927)
12 reactions.
The model file names no subsystems; reactions are grouped by the subsystem or pathway that their identifiers have in BiGG, VMH, KEGG or MetaCyc, so a group may be only a fragment of its pathway.

reaction | equation | compartment | EC | gene rule | PMID
rxn03909: 1-Deoxy-D-xylulose-5-phosphate pyruvate-lyase (carboxylating) | Pyruvate + H+ + Glyceraldehyde3-phosphate → CO2 + 1-deoxy-D-xylulose5-phosphate | cytosol | 2.2.1.7 | - | -
rxn07292: L-cysteine:[ThiI] sulfurtransferase | L-Cysteine + C15811 ⇌ L-Alanine + C15812 | cytosol | 2.8.1.7 | - | -
rxn00436: Thiamin diphosphate phosphohydrolase | H2O + TPP → Phosphate + H+ + Thiamine phosphate | cytosol | 3.6.1.15 | - | -
rxn01539: thiamin phosphatase, extracellular | H2O + Thiamine phosphate → Phosphate + H+ + Thiamin | cytosol | 3.1.3.-, 3.1.3.2 | - | -
rxn00440: ATP:thiamin pyrophosphotransferase | ATP + Thiamin → AMP + TPP | cytosol | 2.7.6.2 | - | -
rxn00437: ATP:thiamin pyrophosphotransferase | ATP + TPP ⇌ ADP + Thiamin triphosphate | cytosol | 2.7.4.15, 2.7.6.2 | - | -
rxn01537: Thiamin hydrolase | H2O + Thiamin → H+ + Toxopyrimidine + 4-Methyl-5--2-hydroxyethyl-thiazole | cytosol | 3.5.99.2 | - | -
rxn02484: ATP:4-amino-5-hydroxymethyl-2-methylpyrimidine 5-phosphotransferase | ATP + Toxopyrimidine → ADP + 4-Amino-5-phosphomethyl-2-methylpyrimidine | cytosol | 2.7.1.49 | - | -
rxn03108: ATP:4-amino-2-methyl-5-phosphomethylpyrimidine phosphotransferase | ATP + 4-Amino-5-phosphomethyl-2-methylpyrimidine ⇌ ADP + 4-Amino-2-methyl-5-diphosphomethylpyrimidine | cytosol | 2.7.4.7 | - | -
rxn02305: 2-Methyl-4-amino-5-hydroxymethylpyrimidine-diphosphate:4-methyl-5- | H+ + 4-Methyl-5--2-phosphoethyl-thiazole + 4-Amino-2-methyl-5-diphosphomethylpyrimidine ⇌ PPi + Thiamine phosphate | cytosol | 2.5.1.3 | - | -
rxn03075: ATP:4-methyl-5-(2-hydroxyethyl)-thiazole 2-phosphotransferase | ATP + 4-Methyl-5--2-hydroxyethyl-thiazole → ADP + 4-Methyl-5--2-phosphoethyl-thiazole | cytosol | 2.7.1.50 | - | -
rxn01538: ATP:thiamine phosphotransferase | ATP + Thiamin → ADP + Thiamine phosphate | cytosol | 2.7.1.89 | - | -